Hippo signaling pathway - multiple species - Lutra lutra (Eurasian river otter)
KEGG pathway llv04392
Organism: Lutra lutra (Eurasian river otter) (Eukaryotes > Animals > Mammals > Carnivora)
Projected from a reference pathway through KEGG orthologs, so not all of it need apply to this organism.
Class: Environmental Information Processing > Signal transduction

Hippo signaling pathways control diverse aspects of cell proliferation, survival, and morphogenesis in eukaryotes. The core organization of these networks is conserved over a billion years of evolution, with related forms described in animals and fungi. In Drosophila and mammals, Hippo/MST co-operate with Mats/Mob1 and Salvador/WW45 to activate Warts/LATS, which negatively regulates Yorkie/YAP. Yorkie/YAP interact with Scalloped/TEAD to promote gene transcriptions and control organ size through the balance between cell proliferation and apoptosis. In C. elegans, WTS-1 YAP-1 EGL-44 axis is conserved and regulates thermotolerance and healthy lifespan. In S. cerevisiae, the LATS-related Dbf2 or Dbf20 kinase in complex with Mob1 controls mitotic exit and cytokinesis, and the Hippo/MST family of kinases, STE-20, modulates Tec1, the putative yeast TEAD ortholog.

Interactions and regulation (reference wiring, genes placed by orthology)
Key: -> activation, -| inhibition, => induced expression, =| repressed expression, --- binding, -+- dissociation, ..> indirect effect, -/- lost interaction, ... state change.
125094097 [DCHS1_2] -> the complex of WWC1 + NF2 + FRMD1/FRMD6 (indirect effect)
RASSF1 -> STK3
STK3 -> LATS2/LATS1; MOB1A (phosphorylation)
LATS2/LATS1 -| YAP1/WWTR1 (phosphorylation)
RASSF6 -| STK3
FAT4 -> the complex of WWC1 + NF2 + FRMD1/FRMD6 (indirect effect)
CSNK1E -> the complex of WWC1 + NF2 + FRMD1/FRMD6 (indirect effect)
WWC1 -> the complex of SAV1 + STK3 (indirect effect)
RASSF4/125100773 [RASSF2_4] -| STK3
LATS2/LATS1 -| YAP1 (phosphorylation)
LIMD1/WTIP/AJUBA -| SAV1; LATS2/LATS1
YAP1/WWTR1 --- TEAD1 group (TEAD1, TEAD2, TEAD3, TEAD4)
125094097 [DCHS1_2] -> the complex of WWC1 + NF2 (indirect effect)
FAT4 -> the complex of WWC1 + NF2 (indirect effect)
CSNK1E -> the complex of WWC1 + NF2 (indirect effect)
WWC1 -> the complex of SAV1 + STK3 (indirect effect)
YAP1 --- TEAD1 group
LATS2/LATS1 -| YAP1
PAK1 -> TEAD1 group (indirect effect)

Genes
PAK1 (125080073): serine/threonine-protein kinase PAK 1 [K04409; EC 2.7.11.1]
STK3 (125097698): serine/threonine kinase 3 [K04412]
MOB1A (125109061): MOB kinase activator 1A isoform X1 [K06685]
LATS2 (125096162): serine/threonine-protein kinase LATS2-like [K08791; EC 2.7.11.1]
LATS1 (125102626): serine/threonine-protein kinase LATS1 [K08791; EC 2.7.11.1]
CSNK1E (125106630): casein kinase I isoform X1 [K08960; EC 2.7.11.1]
TEAD1 (125079591): transcriptional enhancer factor TEF-1 isoform X1 [K09448]
TEAD2 (125089291): transcriptional enhancer factor TEF-4 isoform X1 [K09448]
TEAD3 (125102360): transcriptional enhancer factor TEF-5 isoform X1 [K09448]
TEAD4 (125107670): transcriptional enhancer factor TEF-3 isoform X1 [K09448]
RASSF1 (125079604): Ras association domain-containing protein 1 [K09850]
RASSF4 (125084456): ras association domain-containing protein 4 isoform X1 [K09851]
125100773: ras association domain-containing protein 2-like [K09851]
RASSF6 (125093814): Ras association domain-containing protein 6 [K09854]
125094097: protocadherin-23-like [K16507]
FAT4 (125093368): protocadherin Fat 4 [K16669]
LIMD1 (125081370): LIM domain-containing protein 1-like [K16682]
WTIP (125089694): Wilms tumor protein 1-interacting protein [K16682]
AJUBA (125103997): LIM domain-containing protein ajuba [K16682]
NF2 (125081868): merlin isoform X1 [K16684]
WWC1 (125099970): protein KIBRA [K16685]
SAV1 (125103696): scaffold protein salvador [K16686]
YAP1 (125110228): transcriptional coactivator YAP1 [K16687]
WWTR1 (125098616): WW domain-containing transcription regulator protein 1 [K16820]
FRMD1 (125101700): FERM domain-containing protein 1 [K16821]
FRMD6 (125105013): FERM domain-containing protein 6 [K16822]
